One subsystem of KBase model GCF_000349945.1, a genome-scale metabolic model of Azoarcus sp. KH32C: 4 reactions and 10 genes.
The model file names no subsystems; reactions are grouped by the subsystem or pathway that their identifiers have in BiGG, VMH, KEGG or MetaCyc, so a group may be only a fragment of its pathway.

reaction | equation | compartment | EC | gene rule | PMID
(R)-3-Hydroxybutanoate:NAD+ oxidoreductase | NAD + (R)-3-Hydroxybutanoate <=> NADH + H+ + Acetoacetate | cytosol | 1.1.1.30 | AZKH_RS23225 and AZKH_RS12715 and AZKH_RS25840 | -
succinyl-CoA:acetoacetate CoA-transferase | Succinyl-CoA + Acetoacetate <=> Succinate + Acetoacetyl-CoA | cytosol | 2.8.3.5 | (AZKH_RS15710 and AZKH_RS26120) or AZKH_RS25725 or AZKH_RS15705 | -
acetyl-CoA:acetoacetyl-CoA C-acetyltransferase (thioester-hydrolysing, carboxymethyl-forming) | H2O + Acetyl-CoA + Acetoacetyl-CoA => CoA + H+ + HMG-CoA | cytosol | 2.3.3.10, 4.1.3.5 | AZKH_RS24540 | -
(S)-3-hydroxy-3-methylglutaryl-CoA acetoacetate-lyase (acetyl-CoA-forming) | HMG-CoA <=> Acetyl-CoA + Acetoacetate | cytosol | 4.1.3.4 | AZKH_RS02550 and AZKH_RS24615 | -

Genes: AZKH_RS24540, AZKH_RS15710, AZKH_RS26120, AZKH_RS25725, AZKH_RS15705, AZKH_RS23225, AZKH_RS12715, AZKH_RS25840, AZKH_RS02550, AZKH_RS24615

Subsystem: Synthesis and degradation of ketone bodies